Alpha-ribazole biosynthesis in Metabacillus idriensis

Class: Nucleoside biosynthesis. Proteins placed by automatic annotation (unreviewed entries).

Sub-pathway: alpha-ribazole from 5,6-dimethylbenzimidazole
Step 1 of 2: nicotinate-nucleotide--dimethylbenzimidazole phosphoribosyltransferase (EC 2.4.2.21). Genes: cobT (GJU41_07615, A0A6I2M8V1)
  5,6-dimethylbenzimidazole + nicotinate beta-D-ribonucleotide = alpha-ribazole 5'-phosphate + nicotinate + H(+) [RHEA:11196]
